Phytohormone action > salicylic acid > conjugation and degradation > UDP-dependent glycosyl transferase
Acer truncatum, MapMan bin assignment (PLAZA 5.0)

Identifier: 11.8.3.3
Parent bin: Phytohormone action > salicylic acid > conjugation and degradation

Genes assigned to this bin (1):
- Atru.chr4.1307
